Complex: Predicted complex THAP2-TRIM71-WDR46
Organism: Homo sapiens
Complex Portal accession: CPX-11807

Components:
WDR46 (WD repeat-containing protein 46, UniProt O15213)
TRIM71 (E3 ubiquitin-protein ligase TRIM71, UniProt Q2Q1W2)
THAP2 (THAP domain-containing protein 2, UniProt Q9H0W7)

hu.MAP: huMAP3_10462.1
Evidence: machine learning method evidence used in automatic assertion (ECO:0008004)